Phosphatidylglycerol biosynthesis in Rickettsia bellii RML369-C

Class: Phospholipid metabolism. Proteins placed by automatic annotation (unreviewed entries).

Sub-pathway: phosphatidylglycerol from CDP-diacylglycerol
Step 2 of 2: phosphatidylglycerophosphatase (EC 3.1.3.27). Genes: pgpA (RBE_1409, Q1RGM4)
  a 1,2-diacyl-sn-glycero-3-phospho-(1'-sn-glycero-3'-phosphate) + H2O = a 1,2-diacyl-sn-glycero-3-phospho-(1'-sn-glycerol) + phosphate [RHEA:33751]
